Organism: Pseudooceanicola lipolyticus. Proteins placed by automatic annotation (unreviewed entries).

Member: D-alanine--D-alanine ligase (EC 6.3.2.4). Genes: ddl (CVM52_20330, A0A2M8IW99)
  2 D-alanine + ATP = D-alanyl-D-alanine + ADP + phosphate + H(+) [RHEA:11224]
Member: UDP-N-acetylmuramate dehydrogenase (EC 1.3.1.98). Genes: murB (CVM52_20325, A0A2M8IWF7)
  UDP-N-acetyl-alpha-D-muramate + NADP(+) = UDP-N-acetyl-3-O-(1-carboxyvinyl)-alpha-D-glucosamine + NADPH + H(+) [RHEA:12248]
Member: glutamate racemase (EC 5.1.1.3). Genes: murI (CVM52_06695, A0A2M8J3T7)
  L-glutamate = D-glutamate [RHEA:12813]
Member: UDP-N-acetylmuramoyl-L-alanine--D-glutamate ligase (EC 6.3.2.9). Genes: CVM52_23175 (A0A2M8IUR8)
  UDP-N-acetyl-alpha-D-muramoyl-L-alanine + D-glutamate + ATP = UDP-N-acetyl-alpha-D-muramoyl-L-alanyl-D-glutamate + ADP + phosphate + H(+) [RHEA:16429]
Member: UDP-N-acetylglucosamine 1-carboxyvinyltransferase (EC 2.5.1.7). Genes: murA (CVM52_08815, A0A2M8J2S2)
  phosphoenolpyruvate + UDP-N-acetyl-alpha-D-glucosamine = UDP-N-acetyl-3-O-(1-carboxyvinyl)-alpha-D-glucosamine + phosphate [RHEA:18681]
Member: UDP-N-acetylmuramate--L-alanine ligase (EC 6.3.2.8). Genes: murC (CVM52_20310, A0A2M8IWB1)
  UDP-N-acetyl-alpha-D-muramate + L-alanine + ATP = UDP-N-acetyl-alpha-D-muramoyl-L-alanine + ADP + phosphate + H(+) [RHEA:23372]
Member: UDP-N-acetylmuramoyl-L-alanyl-D-glutamate--2,6-diaminopimelate ligase (EC 6.3.2.13). Genes: murE (CVM52_16060, A0A2M8IYU3)
  UDP-N-acetyl-alpha-D-muramoyl-L-alanyl-D-glutamate + meso-2,6-diaminopimelate + ATP = UDP-N-acetyl-alpha-D-muramoyl-L-alanyl-gamma-D-glutamyl-meso-2,6-diaminopimelate + ADP + phosphate + H(+) [RHEA:23676]
Member: peptidoglycan glycosyltransferase (EC 2.4.99.28). Genes: CVM52_19695 (A0A2M8IWS5), mrdB (CVM52_17830, A0A2M8IXP9), CVM52_12745 (A0A2M8J0J1), mtgA (CVM52_05375, A0A2M8J4U9)
  [GlcNAc-(1->4)-Mur2Ac(oyl-L-Ala-gamma-D-Glu-L-Lys-D-Ala-D-Ala)](n)-di-trans,octa-cis-undecaprenyl diphosphate + beta-D-GlcNAc-(1->4)-Mur2Ac(oyl-L-Ala-gamma-D-Glu-L-Lys-D-Ala-D-Ala)-di-trans,octa-cis-undecaprenyl diphosphate = [GlcNAc-(1->4)-Mur2Ac(oyl-L-Ala-gamma-D-Glu-L-Lys-D-Ala-D-Ala)](n+1)-di-trans,octa-cis-undecaprenyl diphosphate + di-trans,octa-cis-undecaprenyl diphosphate + H(+) [RHEA:23708]
Member: UDP-N-acetylmuramoyl-tripeptide--D-alanyl-D-alanine ligase (EC 6.3.2.10). Genes: CVM52_23195 (A0A2M8IUR0)
  D-alanyl-D-alanine + UDP-N-acetyl-alpha-D-muramoyl-L-alanyl-gamma-D-glutamyl-meso-2,6-diaminopimelate + ATP = UDP-N-acetyl-alpha-D-muramoyl-L-alanyl-gamma-D-glutamyl-meso-2,6-diaminopimeloyl-D-alanyl-D-alanine + ADP + phosphate + H(+) [RHEA:28374]
Member: phospho-N-acetylmuramoyl-pentapeptide-transferase (EC 2.7.8.13). Genes: mraY (CVM52_23190, A0A2M8IUR6)
  UDP-N-acetyl-alpha-D-muramoyl-L-alanyl-gamma-D-glutamyl-meso-2,6-diaminopimeloyl-D-alanyl-D-alanine + di-trans,octa-cis-undecaprenyl phosphate = di-trans,octa-cis-undecaprenyl diphospho-N-acetyl-alpha-D-muramoyl-L-alanyl-D-glutamyl-meso-2,6-diaminopimeloyl-D-alanyl-D-alanine + UMP [RHEA:28386]
Member: undecaprenyldiphospho-muramoylpentapeptide beta-N-acetylglucosaminyltransferase (EC 2.4.1.227). Genes: murG (CVM52_20305, A0A2M8IWA7)
  di-trans,octa-cis-undecaprenyl diphospho-N-acetyl-alpha-D-muramoyl-L-alanyl-D-glutamyl-meso-2,6-diaminopimeloyl-D-alanyl-D-alanine + UDP-N-acetyl-alpha-D-glucosamine = di-trans,octa-cis-undecaprenyl diphospho-[N-acetyl-alpha-D-glucosaminyl-(1->4)]-N-acetyl-alpha-D-muramoyl-L-alanyl-D-glutamyl-meso-2,6-diaminopimeloyl-D-alanyl-D-alanine + UDP + H(+) [RHEA:31227]
Other members. Genes: CVM52_21770 (A0A2M8IVI9), CVM52_20555 (A0A2M8IW73), CVM52_20545 (A0A2M8IWA3), CVM52_14960 (A0A2M8IZA9), CVM52_13825 (A0A2M8IZY7), CVM52_10085 (A0A2M8J261), CVM52_05400 (A0A2M8J4P0), CVM52_02375 (A0A2M8J635), CVM52_02355 (A0A2M8J6F4)

Pathway: peptidoglycan biosynthesis (cell wall biogenesis) in Pseudooceanicola lipolyticus.
